DUMP biosynthesis in Oxobacter pfennigii

Class: Pyrimidine metabolism. Proteins placed by automatic annotation (unreviewed entries).

Sub-pathway: dUMP from dCTP (dUTP route)
Step 2 of 2: dUTP diphosphatase (EC 3.6.1.23). Genes: dut (OXPF_20590, A0A0P8W815)
  dUTP + H2O = dUMP + diphosphate + H(+) [RHEA:10248]
